Tricarboxylic acid cycle in Cupriavidus cauae

Class: Carbohydrate metabolism. Proteins placed by automatic annotation (unreviewed entries).

Sub-pathway: isocitrate from oxaloacetate
Step 1 of 2: citrate synthase (unknown stereospecificity) (EC 2.3.3.16); citrate (Si)-synthase (EC 2.3.3.1). Genes: gltA (F1599_08000, A0A5M8B4H2)
  oxaloacetate + acetyl-CoA + H2O = citrate + CoA + H(+) [RHEA:16845]
Step 1 of 2: citrate synthase (unknown stereospecificity) (EC 2.3.3.16); citrate (Si)-synthase (EC 2.3.3.1); 2-methylcitrate synthase (EC 2.3.3.5). Genes: prpC (F1599_00040, A0A5M8BCB7)
  oxaloacetate + acetyl-CoA + H2O = citrate + CoA + H(+) [RHEA:16845]
  propanoyl-CoA + oxaloacetate + H2O = (2S,3S)-2-methylcitrate + CoA + H(+) [RHEA:23780]
Step 2 of 2: aconitate hydratase (EC 4.2.1.3); 2-methylisocitrate dehydratase (EC 4.2.1.99). Genes: acnA (F1599_25300, A0A5M7ZVM2), acnB (F1599_09675, A0A5M8ATS2)
  citrate = D-threo-isocitrate [RHEA:10336]
  (2S,3R)-3-hydroxybutane-1,2,3-tricarboxylate = 2-methyl-cis-aconitate + H2O [RHEA:17941]

Sub-pathway: succinate from succinyl-CoA (ligase route)
Step 1 of 1: succinate--CoA ligase (ADP-forming) (EC 6.2.1.5); succinate--CoA ligase (GDP-forming) (EC 6.2.1.4). Genes: sucC (F1599_12485, A0A5M8ANH3), sucD (F1599_12480, A0A5M8AQ42), sucD (F1599_06035, A0A5M8B089), sucC (F1599_06040, A0A5M8B233)
  succinate + ATP + CoA = succinyl-CoA + ADP + phosphate [RHEA:17661]
  GTP + succinate + CoA = succinyl-CoA + GDP + phosphate [RHEA:22120]

Sub-pathway: fumarate from succinate (eukaryal route)
Step 1 of 1: succinate dehydrogenase (EC 1.3.5.1). Genes: F1599_08015 (A0A5M8AVZ1)
  a quinone + succinate = fumarate + a quinol [RHEA:40523]

Sub-pathway: (S)-malate from fumarate
Step 1 of 1: fumarate hydratase (EC 4.2.1.2). Genes: fumC (F1599_04315, A0A5M8B9Z4)
  (S)-malate = fumarate + H2O [RHEA:12460]

Not placed at a step:
Other members. Genes: F1599_14645 (A0A5M8AGX9), sdhD (F1599_08020, A0A5M8AVU5), F1599_02750 (A0A5M8B6Z9)
